MapMan bin: RNA processing > RNA surveillance > mRNA deadenylation-dependent decay > mRNA deadenylation > CCR4-NOT complex
Species: Avicennia marina
Database: MapMan bin assignment (PLAZA 5.0)
Identifier: 16.4.2.1.2
Parent bin: RNA processing > RNA surveillance > mRNA deadenylation-dependent decay > mRNA deadenylation
Child terms with annotated genes: RNA processing > RNA surveillance > mRNA deadenylation-dependent decay > mRNA deadenylation > CCR4-NOT complex > deadenylase component CCR4 (3); RNA processing > RNA surveillance > mRNA deadenylation-dependent decay > mRNA deadenylation > CCR4-NOT complex > deadenylase component CAF1 (4); RNA processing > RNA surveillance > mRNA deadenylation-dependent decay > mRNA deadenylation > CCR4-NOT complex > scaffold component NOT1 (1); RNA processing > RNA surveillance > mRNA deadenylation-dependent decay > mRNA deadenylation > CCR4-NOT complex > component NOT2 (3); RNA processing > RNA surveillance > mRNA deadenylation-dependent decay > mRNA deadenylation > CCR4-NOT complex > component NOT3/5 (1); RNA processing > RNA surveillance > mRNA deadenylation-dependent decay > mRNA deadenylation > CCR4-NOT complex > component NOT4 (3)

RNA processing > RNA surveillance > mRNA deadenylation-dependent decay > mRNA deadenylation > CCR4-NOT complex > deadenylase component CCR4 (3):
- MSTRG.10850
- MSTRG.19919
- MSTRG.6494

RNA processing > RNA surveillance > mRNA deadenylation-dependent decay > mRNA deadenylation > CCR4-NOT complex > deadenylase component CAF1 (4):
MSTRG.10390 MSTRG.26613 MSTRG.12381 MSTRG.17688

RNA processing > RNA surveillance > mRNA deadenylation-dependent decay > mRNA deadenylation > CCR4-NOT complex > scaffold component NOT1 (1):
- MSTRG.20721

RNA processing > RNA surveillance > mRNA deadenylation-dependent decay > mRNA deadenylation > CCR4-NOT complex > component NOT2 (3):
- MSTRG.12012
- MSTRG.18609
- MSTRG.25579

RNA processing > RNA surveillance > mRNA deadenylation-dependent decay > mRNA deadenylation > CCR4-NOT complex > component NOT3/5 (1):
MSTRG.26061

RNA processing > RNA surveillance > mRNA deadenylation-dependent decay > mRNA deadenylation > CCR4-NOT complex > component NOT4 (3):
MSTRG.12617, MSTRG.17855, MSTRG.27448
